Pathway: Protein processing in endoplasmic reticulum - Maylandia zebra (zebra mbuna)
KEGG pathway mze04141
Organism: Maylandia zebra (zebra mbuna) (Eukaryotes > Animals > Fishes > other Teleostei)
Derived from the reference map by orthology, which does not show that the pathway is active here.
Class: Genetic Information Processing > Folding, sorting and degradation

Interactions and regulation (reference wiring, genes placed by orthology):
Key: -> activation, -| inhibition, => induced expression, =| repressed expression, --- binding, -+- dissociation, ..> indirect effect, -/- lost interaction, ... state change.
sec13/sec31a/sec31b --- sec23a group (sec23a, sec23b, sec24b, sec24a, sec24c, sec24d, si:dkey-13n15.2); sar1b/sar1aa/sar1ab
preb -> sar1b/sar1aa/sar1ab
ero1a/ero1b -> p4hb group (p4hb, pdia4, pdia6, txndc5)
bcap31 --- the complex of ssr1 group (ssr1, ssr2, ssr3, ssr4, 101466691 [SSR1]) + sec61a1a group (sec61a1a, sec61b, sec61g, 101467346 [SEC61A])
svip -| ubxn1 group (ubxn1, ubxn4, ubxn2a, ubxn6, nsfl1c); nploc4
svip --- vcp/zgc:136908
ubxn1 group --- vcp/zgc:136908
nploc4 --- vcp/zgc:136908; ufd1l
eif2ak3 -> eif2s1b (phosphorylation)
eif2ak3 -> nfe2l2a/nfe2
eif2s1b -> atf4a/atf4b
atf4a/atf4b -> ddit3
ddit3 -| bcl2b/101477921 [BCL2]
nfe2l2a/nfe2 -> ddit3
wfs1a/wfs1b -| atf6/atf6b
atf6/atf6b -> ddit3
ern1/ern2 -> traf2b/traf2a/101472424 [TRAF2]; xbp1
traf2b/traf2a/101472424 [TRAF2] -> map3k5/si:ch211-1i11.3
map3k5/si:ch211-1i11.3 -> map2k7
map2k7 -> mapk9 group (mapk9, mapk8a, mapk8b, mapk10)
xbp1 -> ddit3
bcl2b/101477921 [BCL2] -| bax group (bax, 101475737 [BAX], zgc:153993, 112432380 [BAX])
bax group -> capn1a group (capn1a, capn1, 101467885 [CAPN1], 101486012 [CAPN1], 112429759 [CAPN1], 112430029 [CAPN1], 101466554 [CAPN2], 101468385 [CAPN2])

Genes:
ost4 (101480342): dolichyl-diphosphooligosaccharide---protein glycosyltransferase subunit 4 [K00730]
mogs (101475138): mannosyl-oligosaccharide glucosidase [K01228; EC 3.2.1.106]
101464129: mannosyl-oligosaccharide 1,2-alpha-mannosidase IA isoform X1 [K01230; EC 3.2.1.113]
man1a1 (101465263): mannosyl-oligosaccharide 1,2-alpha-mannosidase IA [K01230; EC 3.2.1.113]
man1a2 (101483462): mannosyl-oligosaccharide 1,2-alpha-mannosidase IB [K01230; EC 3.2.1.113]
capn1a (101467615): calpain-1 catalytic subunit [K01367; EC 3.4.22.52]
101467885: calpain-1 catalytic subunit [K01367; EC 3.4.22.52]
capn1 (101468863): calpain-1 catalytic subunit [K01367; EC 3.4.22.52]
101486012: calpain-1 catalytic subunit [K01367; EC 3.4.22.52]
112429759: calpain-3-like [K01367; EC 3.4.22.52]
112430029: calpain-1 catalytic subunit-like [K01367; EC 3.4.22.52]
ngly1 (101466274): peptide-N(4)-(N-acetyl-beta- glucosaminyl)asparagine amidase [K01456; EC 3.5.1.52]
bax (101468197): apoptosis regulator BAX [K02159]
101475737: apoptosis regulator BAX [K02159]
zgc:153993 (101484052): apoptosis regulator BAX [K02159]
112432380: apoptosis regulator BAX-like [K02159]
bcl2b (101466853): apoptosis regulator Bcl-2 [K02161]
101477921: apoptosis regulator Bcl-2 isoform X1 [K02161]
skp1 (101469121): S-phase kinase-associated protein 1 [K03094]
traf2b (101467121): TNF receptor-associated factor 2 [K03173; EC 2.3.2.27]
101472424: TNF receptor-associated factor 2 [K03173; EC 2.3.2.27]
traf2a (101473415): TNF receptor-associated factor 2 isoform X1 [K03173; EC 2.3.2.27]
eif2s1b (101487831): translation initiation factor 2 subunit 1 [K03237]
hspa8 (101464789): heat shock cognate 71 kDa protein [K03283]
hspa8b (101480703): heat shock cognate 71 kDa protein [K03283]
101481563: heat shock 70 kDa protein 1 [K03283]
hsc70 (101484458): heat shock cognate 71 kDa protein [K03283]
hspa1b (101486419): heat shock 70 kDa protein 1 [K03283]
cul1 (101485891): cullin-1 [K03347]
101466554: calpain-2 catalytic subunit [K03853; EC 3.4.22.53]
101468385: calpain-2 catalytic subunit [K03853; EC 3.4.22.53]
rbx1 (101480103): E3 ubiquitin-protein ligase RBX1 [K03868; EC 2.3.2.32]
hsp90aa1.2 (101474541): heat shock protein HSP 90-alpha [K04079]
hsp90aa1.1 (101475013): heat shock protein HSP 90-alpha 1 [K04079]
hsp90ab1 (101486975): heat shock protein HSP 90-beta [K04079]
atf4a (101464981): cyclic AMP-dependent transcription factor ATF-4 [K04374]
atf4b (101475680): cyclic AMP-dependent transcription factor ATF-4 [K04374]
map3k5 (101473117): mitogen-activated protein kinase kinase kinase 5 isoform X1 [K04426; EC 2.7.11.25]
si:ch211-1i11.3 (101482122): mitogen-activated protein kinase kinase kinase 5 [K04426; EC 2.7.11.25]
map2k7 (101475777): dual specificity mitogen-activated protein kinase kinase 7 isoform X1 [K04431; EC 2.7.12.2]
mapk9 (101476882): mitogen-activated protein kinase 9 isoform X1 [K04440; EC 2.7.11.24]
mapk8a (101477577): mitogen-activated protein kinase 8 isoform X1 [K04440; EC 2.7.11.24]
mapk8b (101480702): mitogen-activated protein kinase 8 isoform X1 [K04440; EC 2.7.11.24]
mapk10 (101486303): mitogen-activated protein kinase 10 isoform X1 [K04440; EC 2.7.11.24]
ddit3 (101473986): DNA damage-inducible transcript 3 protein isoform X1 [K04452]
ubqln1 (101464112): ubiquilin-1 isoform X1 [K04523]
ubqln4 (101475531): ubiquilin-4 [K04523]
ube2j2 (101477245): ubiquitin-conjugating enzyme E2 J2 isoform X1 [K04554; EC 2.3.2.23]
ube2g2 (101479433): ubiquitin-conjugating enzyme E2 G2 isoform X1 [K04555; EC 2.3.2.23]
prkn (101482320): E3 ubiquitin-protein ligase parkin [K04556; EC 2.3.2.31]
ssr4 (101475368): translocon-associated protein subunit delta [K04571]
ganabb (101483635): neutral alpha-glucosidase AB isoform X1 [K05546; EC 3.2.1.207]
nfe2l2a (101467713): nuclear factor erythroid 2-related factor 2a [K05638]
nfe2 (101473441): transcription factor NF-E2 45 kDa subunit isoform X1 [K05638]
101466437: ubiquitin-conjugating enzyme E2 D4 [K06689; EC 2.3.2.23]
101470253: ubiquitin-conjugating enzyme E2 D2 isoform X2 [K06689; EC 2.3.2.23]
ube2d2 (101472076): ubiquitin-conjugating enzyme E2 D2 [K06689; EC 2.3.2.23]
ube2d4 (101482088): ubiquitin-conjugating enzyme E2 D4 [K06689; EC 2.3.2.23]
ube2d1b (101484216): ubiquitin-conjugating enzyme E2 D1b [K06689; EC 2.3.2.23]
101486314: ubiquitin-conjugating enzyme E2 2 isoform X1 [K06689; EC 2.3.2.23]
101465204: dolichyl-diphosphooligosaccharide--protein glycosyltransferase subunit STT3B [K07151; EC 2.4.99.18]
101478849: dolichyl-diphosphooligosaccharide--protein glycosyltransferase subunit STT3B [K07151; EC 2.4.99.18]
stt3a (101483115): dolichyl-diphosphooligosaccharide--protein glycosyltransferase subunit STT3A [K07151; EC 2.4.99.18]
sec61g (101468554): protein transport protein Sec61 subunit gamma [K07342]
mbtps2 (101483191): membrane-bound transcription factor site-2 protease [K07765; EC 3.4.24.85]
sar1b (101471496): GTP-binding protein SAR1b [K07953; EC 3.6.5.-]
sar1aa (101480809): GTP-binding protein SAR1a [K07953; EC 3.6.5.-]
sar1ab (101483674): GTP-binding protein SAR1b [K07953; EC 3.6.5.-]
canx (101487554): calnexin [K08054]
101482565: protein disulfide-isomerase A3 [K08056; EC 5.3.4.1]
pdia3 (101487305): protein disulfide-isomerase A3 [K08056; EC 5.3.4.1]
101471636: calreticulin [K08057]
calr3b (101476248): calreticulin [K08057]
calr (101484884): calreticulin [K08057]
101468404: protein kinase C substrate 80K-H [K08288]
prkcsh (101471565): protein kinase C substrate 80K-H [K08288]
mbtps1 (101483615): membrane-bound transcription factor site-1 protease [K08653; EC 3.4.21.112]
ern1 (101465980): serine/threonine-protein kinase/endoribonuclease IRE1 [K08852; EC 2.7.11.1, 3.1.26.-]
ern2 (101473383): serine/threonine-protein kinase/endoribonuclease IRE1 isoform X1 [K08852; EC 2.7.11.1, 3.1.26.-]
eif2ak3 (101480980): eukaryotic translation initiation factor 2-alpha kinase 3 [K08860; EC 2.7.11.1]
xbp1 (101480626): X-box-binding protein 1 [K09027]
atf6b (101468193): cyclic AMP-dependent transcription factor ATF-6 beta isoform X2 [K09049]
atf6 (101470925): cyclic AMP-dependent transcription factor ATF-6 alpha [K09054]
sec61b (101485223): protein transport protein Sec61 subunit beta [K09481]
hspa4l (101468437): heat shock protein 110kDa [K09485]
hyou1 (101463728): hypoxia up-regulated 1 [K09486]
hsp90b1 (101467243): endoplasmin [K09487]
101482715: endoplasmic reticulum chaperone BiP-like [K09490; EC 5.6.1.10]
hspa5 (101486440): endoplasmic reticulum chaperone BiP [K09490; EC 5.6.1.10]
106674485: endoplasmic reticulum chaperone BiP [K09490; EC 5.6.1.10]
112431538: endoplasmic reticulum chaperone BiP-like [K09490; EC 5.6.1.10]
dnaja1 (101465948): dnaJ homolog subfamily A member 1 [K09502]
dnaja2b (101465466): dnaJ homolog subfamily A member 2 [K09503]
dnaja2a (101481877): dnaJ homolog subfamily A member 2 [K09503]
dnajb1a (101472068): DnaJ homolog subfamily B member 1 [K09507]
dnajb1b (101481097): DnaJ homolog subfamily B member 1 [K09507]
dnajb2 (101474424): DnaJ homolog subfamily B member 2 [K09508]
dnajb11 (101474382): DnaJ homolog subfamily B member 11 [K09517]
dnajb12b (101479359): DnaJ homolog subfamily B member 12 [K09518]
dnajb12a (101486312): DnaJ homolog subfamily B member 12 [K09518]
dnajc1 (101483860): DnaJ homolog subfamily C member 1 [K09521]
dnajc3b (101476475): DnaJ homolog subfamily C member 3 [K09523]
dnajc3a (101476744): DnaJ homolog subfamily C member 3 [K09523]
dnajc5ab (101464555): DnaJ homolog subfamily C member 5 [K09525]
dnajc5ga (101465141): DnaJ homolog subfamily C member 5 [K09525]
dnajc5aa (101479972): DnaJ homolog subfamily C member 5 [K09525]
dnajc5gb (101481581): DnaJ homolog subfamily C member 5 [K09525]
143413508: DnaJ homolog subfamily C member 5 [K09525]
dnajc10 (101469519): dnaJ homolog subfamily C member 10 [K09530; EC 1.8.4.-]
sec63 (101464652): translocation protein SEC63 [K09540]
cryaa (101471510): crystallin, alpha A [K09541]
hspb6 (101483425): crystallin, alpha B [K09542]
101483818: crystallin, alpha B [K09542]
bag1 (101476000): BAG family molecular chaperone regulator 1 [K09555]
112430881: BAG family molecular chaperone regulator 1-like [K09555]
bag2 (101477760): BCL2-associated athanogene 2 [K09556]
stub1 (101475001): STIP1 homology and U box-containing protein 1 [K09561; EC 2.3.2.27]
101480117: E3 ubiquitin-protein ligase CHIP [K09561; EC 2.3.2.27]
hspbp1 (101486596): hsp70-interacting protein [K09562]
p4hb (101470841): protein disulfide-isomerase [K09580; EC 5.3.4.1]
pdia4 (101473977): protein disulfide-isomerase A4 [K09582; EC 5.3.4.1]
pdia6 (101469616): protein disulfide-isomerase A6 isoform X1 [K09584; EC 5.3.4.1]
lman1 (101481536): protein ERGIC-53 [K10080]
lman2 (101474302): vesicular integral-membrane protein VIP36 isoform X1 [K10082]
edem1 (101468286): ER degradation enhancer, mannosidase alpha-like 1 [K10084]
edem2 (101476421): ER degradation enhancer, mannosidase alpha-like 2 [K10085]
edem3 (101468975): ER degradation enhancer, mannosidase alpha-like 3 [K10086]
si:ch211-282j22.3 (101483509): ER degradation enhancer, mannosidase alpha-like 3 [K10086]
os9 (101478452): protein OS-9 [K10088]
fbxo2 (101473847): F-box only protein 2 [K10099]
101481233: F-box only protein 6 [K10100]
ube2g1a (101472173): ubiquitin-conjugating enzyme E2 G1a [K10575; EC 2.3.2.23]
101476756: ubiquitin-conjugating enzyme E2 G1 isoform X1 [K10575; EC 2.3.2.23]
101477803: ubiquitin-conjugating enzyme E2 G1 [K10575; EC 2.3.2.23]
ube2j1 (105941223): ubiquitin-conjugating enzyme E2 J1 isoform X1 [K10578; EC 2.3.2.23]
ube4b (101465972): ubiquitin conjugation factor E4 B isoform X1 [K10597; EC 2.3.2.27]
syvn1 (101464073): E3 ubiquitin-protein ligase synoviolin [K10601; EC 2.3.2.27]
101467025: E3 ubiquitin-protein ligase AMFR [K10636; EC 2.3.2.36]
marchf6 (101463609): E3 ubiquitin-protein ligase MARCHF6 [K10661; EC 2.3.2.27]
101475102: E3 ubiquitin-protein ligase MARCHF6 [K10661; EC 2.3.2.27]
rnf5 (101466966): E3 ubiquitin-protein ligase RNF5 [K10666; EC 2.3.2.27]
101468231: E3 ubiquitin-protein ligase RNF185 isoform X2 [K10666; EC 2.3.2.27]
rnf185 (112435173): E3 ubiquitin-protein ligase RNF185 isoform X1 [K10666; EC 2.3.2.27]
rad23ab (101465619): UV excision repair protein RAD23 homolog B isoform X1 [K10839]
rad23b (101467275): UV excision repair protein RAD23 homolog B isoform X1 [K10839]
rad23aa (101485882): UV excision repair protein RAD23 homolog A [K10839]
ero1a (101470899): ERO1-like protein alpha [K10950; EC 1.8.4.-]
sec61a1a (101465430): protein transport protein Sec61 subunit alpha-like 1 [K10956]
101467346: protein transport protein Sec61 subunit alpha-like 1 [K10956]
ero1b (101483177): ERO1-like protein beta [K10976; EC 1.8.4.-]
derl1 (101467839): Derlin-1 [K11519]
uggt1 (101467633): UDP-glucose:glycoprotein glucosyltransferase [K11718; EC 2.4.1.-]
uggt2 (101477014): UDP-glucose:glycoprotein glucosyltransferase [K11718; EC 2.4.1.-]
atxn3 (101472976): ataxin-3 isoform X1 [K11863; EC 3.4.22.-]
sec62 (101483883): translocation protein SEC62 [K12275]
rpn1 (101463603): dolichyl-diphosphooligosaccharide---protein glycosyltransferase subunit 1 (ribophorin I) [K12666]
rpn2 (101478703): dolichyl-diphosphooligosaccharide---protein glycosyltransferase subunit 2 (ribophorin II) [K12667]
dad1 (101483140): dolichyl-diphosphooligosaccharide---protein glycosyltransferase subunit DAD1/OST2 [K12668]
ddost (101486961): dolichyl-diphosphooligosaccharide---protein glycosyltransferase subunit DDOST/WBP1 [K12670]
101466691: translocon-associated protein subunit alpha [K13249]
ssr1 (101469943): translocon-associated protein subunit alpha isoform X1 [K13249]
ssr2 (101477771): translocon-associated protein subunit beta [K13250]
ssr3 (101487293): translocon-associated protein subunit gamma [K13251]
vcp (101468045): transitional endoplasmic reticulum ATPase [K13525]
zgc:136908 (101483411): transitional endoplasmic reticulum ATPase [K13525]
yod1 (101469169): ubiquitin thioesterase OTU1 [K13719; EC 3.1.2.-]
txndc5 (101476109): thioredoxin domain-containing protein 5 [K13984; EC 5.3.4.1]
derl2 (101472587): Derlin-2/3 [K13989]
ckap4 (101471547): cytoskeleton-associated protein 4 [K13999]
rrbp1a (101465575): ribosome-binding protein 1 [K14000]
sil1 (101475354): nucleotide exchange factor SIL1 isoform X1 [K14001]
preb (101469802): prolactin regulatory element-binding protein [K14003]
sec13 (101484430): protein SEC13 homolog [K14004]
sec31a (101464553): protein transport protein Sec31A isoform X1 [K14005]
sec31b (101478610): protein transport protein Sec31A [K14005]
sec23a (101464109): protein transport protein Sec23A [K14006]
sec23b (101466658): protein transport protein Sec23B [K14006]
sec24b (101468464): LOW QUALITY PROTEIN: protein transport protein Sec24B [K14007]
sec24a (101471789): protein transport protein Sec24A isoform X1 [K14007]
sec24c (101473043): protein transport protein Sec24C isoform X1 [K14007]
si:dkey-13n15.2 (101475200): protein transport protein Sec24C [K14007]
sec24d (101482446): protein transport protein Sec24D [K14007]
erlec1 (101464903): endoplasmic reticulum lectin 1 [K14008]
bcap31 (101484469): B-cell receptor-associated protein 31 [K14009]
tram1 (101468768): translocating chain-associated membrane protein 1 [K14010]
zgc:113278 (101470088): translocating chain-associated membrane protein 1 [K14010]
ubxn6 (101477108): UBX domain-containing protein 6 [K14011]
nsfl1c (101476488): NSFL1 cofactor p47 isoform X2 [K14012]
svip (101467377): small VCP/p97-interacting protein [K14014]
nploc4 (101482185): nuclear protein localization protein 4 homolog [K14015]
ufd1l (101476788): ubiquitin recognition factor in ER-associated degradation protein 1 [K14016]
plaa (101467384): phospholipase A-2-activating protein [K14018]
wfs1a (101464362): wolfamin [K14020]
wfs1b (101479301): wolfamin [K14020]
selenos (101483265): selenoprotein S [K14025]
sel1l (101465601): SEL1 protein [K14026]
herpud1 (101473238): homocysteine-responsive endoplasmic reticulum-resident ubiquitin-like domain member 1 protein [K14027]
man1b1a (101475381): endoplasmic reticulum mannosyl-oligosaccharide 1,2-alpha-mannosidase [K23741; EC 3.2.1.209]
ubxn1 (101482980): UBX domain-containing protein 1/4 [K24348]
ubxn4 (101485246): UBX domain-containing protein 1/4 [K24348]
ubxn2a (101472878): UBX domain-containing protein 2A [K24349]
ostc (101472839): oligosaccharyltransferase complex subunit OSTC [K26501]
tmem258 (101477853): transmembrane protein 258 [K26502]
krtcap2 (101477414): dolichyl-diphosphooligosaccharide--protein glycosyltransferase subunit KCP2 [K28202]
